Pyridoxal 5'-phosphate biosynthesis in Malassezia restricta CBS 7877

Class: Cofactor biosynthesis. Proteins placed by automatic annotation (unreviewed entries).

Member: pyridoxal 5'-phosphate synthase (glutamine hydrolyzing) (EC 4.3.3.6). Genes: pdxS (DNF11_0844, A0A3G2S1F2)
  aldehydo-D-ribose 5-phosphate + D-glyceraldehyde 3-phosphate + L-glutamine = pyridoxal 5'-phosphate + L-glutamate + phosphate + 3 H2O + H(+) [RHEA:31507]
